Pathway: Alanine, aspartate and glutamate metabolism - Cryobacterium arcticum
KEGG pathway cart00250
Organism: Cryobacterium arcticum (Prokaryotes > Bacteria > Actinomycetota > Cryobacterium)
Projected from a reference pathway through KEGG orthologs, so not all of it need apply to this organism.
Class: Metabolism > Amino acid metabolism

## GABA (gamma-Aminobutyrate) shunt (module M00027, complete in this genome)
Step 1: L-Glutamate => 4-Aminobutanoate. L-Glutamate <=> 4-Aminobutanoate + CO2 (R00261, EC 4.1.1.15). Catalysed by glutamate decarboxylase: PA27867_1442.
Step 2: 4-Aminobutanoate <=> Succinate semialdehyde. 4-Aminobutanoate + 2-Oxoglutarate <=> Succinate semialdehyde + L-Glutamate (R01648, EC 2.6.1.19). Catalysed by 4-aminobutyrate aminotransferase / (S)-3-amino-2-methylpropionate transaminase / 5-aminovalerate transaminase: PA27867_0858, PA27867_0860.
Step 3: Succinate semialdehyde => Succinate. Succinate semialdehyde + NAD+ + H2O <=> Succinate + NADH + H+ (R00713, EC 1.2.1.16). Catalysed by succinate-semialdehyde dehydrogenase / glutarate-semialdehyde dehydrogenase: PA27867_0537, PA27867_1025, PA27867_3398. Alternatively: Succinate semialdehyde + NADP+ + H2O <=> Succinate + NADPH + H+ (R00714, EC 1.2.1.16, 1.2.1.79). Catalysed by succinate-semialdehyde dehydrogenase / glutarate-semialdehyde dehydrogenase: PA27867_0537, PA27867_1025, PA27867_3398.

## Further reactions
* L-Glutamate <=> Ammonia + 2-Oxoglutarate. L-Glutamate + NADP+ + H2O <=> 2-Oxoglutarate + Ammonia + NADPH + H+ (R00248, EC 1.4.1.13). Catalysed by glutamate synthase (NADPH) large chain: PA27867_1826.
* L-Glutamine + 2-Oxoglutarate => L-Glutamate. 2 L-Glutamate + NADP+ <=> L-Glutamine + 2-Oxoglutarate + NADPH + H+ (R00114, EC 1.4.1.13). Catalysed by glutamate synthase (NADPH) large chain: PA27867_1826.
* L-Glutamate => L-Glutamine. ATP + L-Glutamate + Ammonia <=> ADP + Orthophosphate + L-Glutamine (R00253, EC 6.3.1.2). Catalysed by glutamine synthetase: PA27867_1377, PA27867_1693, PA27867_1695.
* L-Glutamine => Ammonia + L-Glutamate. L-Glutamine + H2O <=> L-Glutamate + Ammonia (R00256, EC 3.5.1.2, 6.3.5.5). Catalysed by glutaminase: PA27867_0214; carbamoyl-phosphate synthase large subunit: PA27867_1847; carbamoyl-phosphate synthase small subunit: PA27867_1848; phosphoribosylformylglycinamidine synthase subunit PurQ / glutaminase: PA27867_3227.
* L-Glutamine => Carbamoyl phosphate. 2 ATP + L-Glutamine + HCO3- + H2O <=> 2 ADP + Orthophosphate + L-Glutamate + Carbamoyl phosphate (R00575, EC 6.3.5.5). Catalysed by carbamoyl-phosphate synthase large subunit: PA27867_1847; carbamoyl-phosphate synthase small subunit: PA27867_1848.
* L-Glutamine => D-Glucosamine 6-phosphate. L-Glutamine + D-Fructose 6-phosphate <=> L-Glutamate + D-Glucosamine 6-phosphate (R00768, EC 2.6.1.16). Catalysed by glutamine---fructose-6-phosphate transaminase (isomerizing): PA27867_2916.
* L-Glutamine => 5-Phosphoribosylamine. 5-Phosphoribosylamine + Diphosphate + L-Glutamate <=> L-Glutamine + 5-Phospho-alpha-D-ribose 1-diphosphate + H2O (R01072, EC 2.4.2.14). Catalysed by amidophosphoribosyltransferase: PA27867_3207.
* (S)-1-Pyrroline-5-carboxylate <=> L-Glutamate. (S)-1-Pyrroline-5-carboxylate + NAD+ + 2 H2O <=> L-Glutamate + NADH + H+ (R00707, EC 1.2.1.88). Catalysed by RHH-type transcriptional regulator, proline utilization regulon repressor / proline dehydrogenase / delta 1-pyrroline-5-carboxylate dehydrogenase: PA27867_0150, PA27867_0247.
* (S)-1-Pyrroline-5-carboxylate <=> L-Glutamate. (S)-1-Pyrroline-5-carboxylate + NADP+ + 2 H2O <=> L-Glutamate + NADPH + H+ (R00708, EC 1.2.1.88). Catalysed by RHH-type transcriptional regulator, proline utilization regulon repressor / proline dehydrogenase / delta 1-pyrroline-5-carboxylate dehydrogenase: PA27867_0150, PA27867_0247.
* Pyruvate => L-Alanine. L-Alanine + NAD+ + H2O <=> Pyruvate + Ammonia + NADH + H+ (R00396, EC 1.4.1.1). Catalysed by alanine dehydrogenase: PA27867_0852, PA27867_3401.
* L-Aspartate <=> Oxaloacetate. L-Aspartate + 2-Oxoglutarate <=> Oxaloacetate + L-Glutamate (R00355, EC 2.6.1.1). Catalysed by aspartate aminotransferase: PA27867_0298.
* L-Aspartate => Oxaloacetate. L-Aspartate + H2O + Oxygen <=> Oxaloacetate + Ammonia + Hydrogen peroxide (R00357, EC 1.4.3.16). Catalysed by L-aspartate oxidase: PA27867_0907.
* L-Aspartate => Fumarate. L-Aspartate <=> Fumarate + Ammonia (R00490, EC 4.3.1.1). Catalysed by aspartate ammonia-lyase: PA27867_1068.
* L-Aspartate <=> L-Asparagine. ATP + L-Aspartate + L-Glutamine + H2O <=> AMP + Diphosphate + L-Asparagine + L-Glutamate (R00578, EC 6.3.5.4). Catalysed by asparagine synthase (glutamine-hydrolysing): PA27867_3160.
* L-Aspartate => N6-(1,2-Dicarboxyethyl)-AMP. GTP + IMP + L-Aspartate <=> GDP + Orthophosphate + N6-(1,2-Dicarboxyethyl)-AMP (R01135, EC 6.3.4.4). Catalysed by adenylosuccinate synthase: PA27867_3243.
* N6-(1,2-Dicarboxyethyl)-AMP => Fumarate. N6-(1,2-Dicarboxyethyl)-AMP <=> Fumarate + AMP (R01083, EC 4.3.2.2). Catalysed by adenylosuccinate lyase: PA27867_3800.
* L-Aspartate => N-Carbamoyl-L-aspartate. Carbamoyl phosphate + L-Aspartate <=> Orthophosphate + N-Carbamoyl-L-aspartate (R01397, EC 2.1.3.2). Catalysed by aspartate carbamoyltransferase catalytic subunit: PA27867_1851.
* L-Aspartate => N-(L-Arginino)succinate. ATP + L-Citrulline + L-Aspartate <=> AMP + Diphosphate + N-(L-Arginino)succinate (R01954, EC 6.3.4.5). Catalysed by argininosuccinate synthase: PA27867_1183.
* N-(L-Arginino)succinate => Fumarate. N-(L-Arginino)succinate <=> Fumarate + L-Arginine (R01086, EC 4.3.2.1). Catalysed by argininosuccinate lyase: PA27867_1184.

## Other genes on the map
* PA27867_1825: dihydropyrimidine dehydrogenase subunit

## Modules complete in this genome
* GABA (gamma-Aminobutyrate) shunt (M00027)
